Heme O biosynthesis in Arthrobacter woluwensis

Class: Porphyrin-containing compound metabolism. Proteins placed by automatic annotation (unreviewed entries).

Sub-pathway: heme O from protoheme
Step 1 of 1: heme o synthase (EC 2.5.1.141). Genes: ctaB (SAMN04489745_2281, A0A1H4QGJ3)
  heme b + (2E,6E)-farnesyl diphosphate + H2O = Fe(II)-heme o + diphosphate [RHEA:28070]
